# Dorso-ventral axis formation - Ctenopharyngodon idella (grass carp)
KEGG pathway cide04320
Organism: Ctenopharyngodon idella (grass carp) (Eukaryotes > Animals > Fishes > Cypriniformes)
Projected from a reference pathway through KEGG orthologs, so not all of it need apply to this organism.
Class: Organismal Systems > Development and regeneration

Interactions and regulation (reference wiring, genes placed by orthology)
* egfra/127506254 [EGFR] activates grb2b/grb2a.
* sos1/sos2 binds grb2b/grb2a.
* kras/zgc:55558 binds grb2b/grb2a.
* map2k1 phosphorylates mapk3/mapk1.
* mapk3/mapk1 phosphorylates ets1.
* mapk3/mapk1 inhibits etv7/etv6.

Genes
* fmn2b (127523588): formin-2 [K02184]
* notch1a (127503610): neurogenic locus notch homolog protein 1 [K02599]
* cpeb3 (127525126): cytoplasmic polyadenylation element-binding protein 3 isoform X1 [K02602]
* ets1 (127499696): protein C-ets-1 isoform X1 [K02678]
* sos1 (127522075): son of sevenless [K03099]
* sos2 (127525055): son of sevenless [K03099]
* etv7 (127505392): transcription factor ETV7 isoform X1 [K03211]
* etv6 (127510781): transcription factor ETV6 isoform X1 [K03211]
* egfra (127505760): epidermal growth factor receptor isoform X1 [K04361; EC 2.7.10.1]
* 127506254: epidermal growth factor receptor-like [K04361; EC 2.7.10.1]
* grb2b (127508627): growth factor receptor-bound protein 2 [K04364]
* grb2a (127514131): growth factor receptor-bound protein 2 [K04364]
* map2k1 (127499431): dual specificity mitogen-activated protein kinase kinase 1 [K04368; EC 2.7.12.2]
* mapk3 (127509562): mitogen-activated protein kinase 3 [K04371; EC 2.7.11.24]
* mapk1 (127513496): mitogen-activated protein kinase 1 isoform X1 [K04371; EC 2.7.11.24]
* kras (127506985): GTPase KRas [K07827]
* zgc:55558 (127508487): GTPase KRas [K07827]
* notch2 (127517225): Notch 2 [K20994]
* notch3 (127510112): Notch 3 [K20995]
